A KEGG organism pathway
Organism: Brevibacillus formosus (Prokaryotes > Bacteria > Bacilli > Brevibacillus)
Genes are placed on KEGG's reference pathway by orthology. The organism may not use every step.

## Reactions
- 2-Hydroxy-2,4-pentadienoate => 4-Hydroxy-2-oxopentanoate. 2-Hydroxy-2,4-pentadienoate + H2O <=> 4-Hydroxy-2-oxopentanoate (R02601, EC 4.2.1.80). Catalysed by 2-keto-4-pentenoate hydratase: BP422_09710.
- 4-Hydroxy-2-oxopentanoate => Pyruvate + Acetaldehyde. Acetaldehyde + Pyruvate <=> 4-Hydroxy-2-oxopentanoate (R00750, EC 4.1.3.39). Catalysed by 4-hydroxy 2-oxovalerate aldolase: BP422_09720.
- Acetaldehyde => Acetyl-CoA. Acetaldehyde + CoA + NAD+ <=> Acetyl-CoA + NADH + H+ (R00228, EC 1.2.1.10). Catalysed by acetaldehyde dehydrogenase: BP422_09715.
- 2-Hydroxymuconate <=> gamma-Oxalocrotonate (R03966, EC 5.3.2.6). Catalysed by 4-oxalocrotonate tautomerase: BP422_19460, BP422_21485.
- gamma-Oxalocrotonate => 2-Hydroxy-2,4-pentadienoate. gamma-Oxalocrotonate <=> 2-Hydroxy-2,4-pentadienoate + CO2 (R02602, EC 4.1.1.77). Catalysed by 2-oxo-3-hexenedioate decarboxylase: BP422_09725.

## Compounds on the reference map, across all species
Pyruvate; Acetyl-CoA; Acetaldehyde; Catechol; Anthranilate; Benzoate; 2-Hydroxy-2,4-pentadienoate; Salicylate; 2-Hydroxy-6-oxo-6-phenylhexa-2,4-dienoate; 4-Chlorobenzoate; 2-Hydroxymuconate; Biphenyl-2,3-diol; 4-Chlorophenylacetate; gamma-Oxalocrotonate; 2,2',3-Trihydroxybiphenyl; 4-Hydroxy-2-oxopentanoate; 1,1-Dichloro-2,2-bis(4-chlorophenyl)ethylene; DDT; 4-Chlorobiphenyl; cis-2,3-Dihydro-2,3-dihydroxy-4'-chlorobiphenyl; 2,3-Dihydroxy-4'-chlorobiphenyl; 2-Hydroxy-6-oxo-6-(4'-chlorophenyl)-hexa-2,4-dienoate; Biphenyl; cis-2,3-Dihydro-2,3-dihydroxybiphenyl; 1,1-Dichloro-2-(dihydroxy-4'-chlorophenyl)-2-(4'-chlorophenyl)ethylene; 6-Oxo-2-hydroxy-7-(4'-chlorophenyl)-3,8,8-trichloroocta-2E,4E,7E-trienoate; 2-(4'-Chlorophenyl)-3,3-dichloropropenoate; 2,3,7,8-Tetrachlorodibenzodioxin; Dibenzofuran; 2-Hydroxy-6-oxo-6-(2-hydroxyphenyl)-hexa-2,4-dienoate; Dibenzo-p-dioxin; 2,2',3-Trihydroxydiphenylether; 2-Hydroxy-6-oxo-6-(2-hydroxyphenoxy)-hexa-2,4-dienoate; Carbazole; 2'-Aminobiphenyl-2,3-diol; 2-Hydroxy-6-oxo-(2'-aminophenyl)-hexa-2,4-dienoate; 3,4,3',4'-Tetrachlorobiphenyl; 2-Hydroxy-3-chloropenta-2,4-dienoate; 3,3',4,4',5-Pentachlorobiphenyl; 1,2,3,7,8-Pentachlorodibenzodioxin; 1,2,3,4,7,8-Hexachlorodibenzodioxin; 1,2,3,6,7,8-Hexachlorodibenzodioxin; 1,2,3,7,8,9-Hexachlorodibenzodioxin; 1,2,3,4,6,7,8-Heptachlorodibenzodioxin; 2,3,7,8-Tetrachlorodibenzofuran; 1,2,3,7,8-Pentachlorodibenzofuran; 2,3,4,7,8-Pentachlorodibenzofuran; 1,2,3,4,7,8-Hexachlorodibenzofuran; 1,2,3,7,8,9-Hexachlorodibenzofuran; 1,2,3,6,7,8-Hexachlorodibenzofuran; 2,3,4,6,7,8-Hexachlorodibenzofuran; 1,2,3,4,6,7,8-Heptachlorodibenzofuran; 1,2,3,4,7,8,9-Heptachlorodibenzofuran; 1,2,3,4,6,7,8,9-Octachlorodibenzofuran; 3,4,4',5-Tetrachlorobiphenyl; 3,4,5,3',4',5'-Hexachlorobiphenyl; 2,3,4,3',4'-Pentachlorobiphenyl; 2,3,4,4',5-Pentachlorobiphenyl; 2,3',4,4',5-Pentachlorobiphenyl; 2,3',4,4',5'-Pentachlorobiphenyl; 2,3,3',4,4',5-Hexachlorobiphenyl; 2,3,3',4,4',5'-Hexachlorobiphenyl; 2,3',4,4',5,5'-Hexachlorobiphenyl; 2,3,3',4,4',5,5'-Heptachlorobiphenyl; 1,2,3,4,6,7,8,9-Octachlorodibenzo-p-dioxin; cis-3-[2,2-Dichloro-1-(4-chlorophenyl)vinyl]-6-chlorocyclohexa-3,5-diene-1,2-diol

The pathway described above: Dioxin degradation - Brevibacillus formosus
KEGG pathway bfm00621
Class: Metabolism > Xenobiotics biodegradation and metabolism

Dioxins and dioxin-like compounds, including PCDDs, PCDFs and PCBs, are persistent organic pollutants (POPs) that are resistant to environmental degradation. However, POPs can be degraded by certain microorganisms with acquisition of a novel set of enzymes, such as biphenyl degradation by Paraburkholderia xenovorans LB400 involving four novel enzymes encoded in operon-like structures. DDT, another POP, and carbazol are also known to be degraded in similar pathways.

## Related pathways
- Citrate cycle (TCA cycle); Tyrosine metabolism; Benzoate degradation; Pyruvate metabolism; Aminobenzoate degradation
